L-leucine biosynthesis in Actinokineospora spheciospongiae

Class: Amino-acid biosynthesis. Proteins placed by automatic annotation (unreviewed entries).

Sub-pathway: L-leucine from 3-methyl-2-oxobutanoate
Step 1 of 4: 2-isopropylmalate synthase (EC 2.3.3.13). Genes: leuA (UO65_5613, W7IRG6), leuA (UO65_1547, W7J258)
  3-methyl-2-oxobutanoate + acetyl-CoA + H2O = (2S)-2-isopropylmalate + CoA + H(+) [RHEA:21524]
Step 2 of 4: 3-isopropylmalate dehydratase (EC 4.2.1.33). Genes: leuD (UO65_2212, W7INJ8), leuC (UO65_2211, W7J8W4)
  (2R,3S)-3-isopropylmalate = (2S)-2-isopropylmalate [RHEA:32287]
Step 3 of 4: 3-isopropylmalate dehydrogenase (EC 1.1.1.85). Genes: leuB (UO65_0273, W7J5Z9)
  (2R,3S)-3-isopropylmalate + NAD(+) = 4-methyl-2-oxopentanoate + CO2 + NADH [RHEA:32271]
Step 4 of 4: branched-chain-amino-acid transaminase (EC 2.6.1.42). Genes: UO65_4444 (W7IVB1)
  L-isoleucine + 2-oxoglutarate = (S)-3-methyl-2-oxopentanoate + L-glutamate [RHEA:24801]
  L-valine + 2-oxoglutarate = 3-methyl-2-oxobutanoate + L-glutamate [RHEA:24813]
  L-leucine + 2-oxoglutarate = 4-methyl-2-oxopentanoate + L-glutamate [RHEA:18321]
Step 4 of 4: branched-chain-amino-acid transaminase (EC 2.6.1.42). Genes: UO65_3275 (W7IX65)
  L-valine + 2-oxoglutarate = 3-methyl-2-oxobutanoate + L-glutamate [RHEA:24813]
  L-leucine + 2-oxoglutarate = 4-methyl-2-oxopentanoate + L-glutamate [RHEA:18321]
  L-isoleucine + 2-oxoglutarate = (S)-3-methyl-2-oxopentanoate + L-glutamate [RHEA:24801]
